L-threonine biosynthesis in Sulfurifustis variabilis

Class: Amino-acid biosynthesis. Proteins placed by automatic annotation (unreviewed entries).

Sub-pathway: L-threonine from L-aspartate
Step 1 of 5: aspartate kinase (EC 2.7.2.4). Genes: SVA_1452 (A0A1B4VDI1)
  L-aspartate + ATP = 4-phospho-L-aspartate + ADP [RHEA:23776]
Step 2 of 5: aspartate-semialdehyde dehydrogenase (EC 1.2.1.11). Genes: asd (SVA_1290, A0A1B4V3C9)
  L-aspartate 4-semialdehyde + phosphate + NADP(+) = 4-phospho-L-aspartate + NADPH + H(+) [RHEA:24284]
Step 3 of 5: homoserine dehydrogenase (EC 1.1.1.3). Genes: SVA_1698 (A0A1B4V4E1)
  L-homoserine + NAD(+) = L-aspartate 4-semialdehyde + NADH + H(+) [RHEA:15757]
Step 5 of 5: threonine synthase (EC 4.2.3.1). Genes: SVA_1699 (A0A1B4V408)
  O-phospho-L-homoserine + H2O = L-threonine + phosphate [RHEA:10840]
